Isoleucine, leucine, valine biosynthesis in Sutterella megalosphaeroides 6FBBBH3

Genome GCF_003609995.1 (Betaproteobacteria); 5 of 11 orthologous groups present.

- IlvD, Dihydroxyacid dehydratase (COG0129; EC 4.2.1.9): S6FBBBH3_RS04275 (WP_120176577.1, 553 aa)
  (2R)-2,3-dihydroxy-3-methylbutanoate = 3-methyl-2-oxobutanoate + H2O
- LeuA, Isopropylmalate synthase (COG0119; EC 2.3.3.13): S6FBBBH3_RS08830 (WP_120177397.1, 536 aa)
  3-methyl-2-oxobutanoate + acetyl-CoA + H2O = (2S)-2-isopropylmalate + CoA + H(+)
- LeuC, 3-isopropylmalate dehydratase large subunit (COG0065; EC 4.2.1.33): S6FBBBH3_RS08840 (WP_120177399.1, 467 aa)
  (2R,3S)-3-isopropylmalate = (2S)-2-isopropylmalate
- LeuD, 3-isopropylmalate dehydratase small subunit (COG0066; EC 4.2.1.33): S6FBBBH3_RS08845 (WP_120177400.1, 206 aa)
  (2R,3S)-3-isopropylmalate = (2S)-2-isopropylmalate
- TyrB, Aromatic amino acid transferase (COG1448; EC 2.6.1.57): S6FBBBH3_RS06860 (WP_120177041.1, 398 aa)
  an aromatic L-alpha-amino acid + 2-oxoglutarate = an aromatic oxo-acid + L-glutamate
Not found in this genome: IlvA (COG1171), IlvB (COG0028), IlvH (COG0440), IlvC (COG0059), IlvE (COG0115), AspB (COG0436)
